Heme O biosynthesis in Pseudoxanthobacter soli DSM 19599

Class: Porphyrin-containing compound metabolism. Proteins placed by automatic annotation (unreviewed entries).

Sub-pathway: heme O from protoheme
Step 1 of 1: heme o synthase (EC 2.5.1.141). Genes: ctaB (SAMN02745172_00141, A0A1M7Z5A8)
  heme b + (2E,6E)-farnesyl diphosphate + H2O = Fe(II)-heme o + diphosphate [RHEA:28070]
